L-phenylalanine biosynthesis in Hymenobacter gelipurpurascens

Class: Amino-acid biosynthesis. Proteins placed by automatic annotation (unreviewed entries).

Sub-pathway: phenylpyruvate from prephenate
Step 1 of 1: prephenate dehydratase (EC 4.2.1.51). Genes: SAMN06265337_3573 (A0A212UEY4)
  prephenate + H(+) = 3-phenylpyruvate + CO2 + H2O [RHEA:21648]
